Nitrotoluene degradation in Anaerotruncus sp. CAG:528 (metagenomic species pangenome msp_0569)
Subsystem of Gut microbiome atlas model msp_0569, a genome-scale metabolic model of Anaerotruncus sp. CAG:528 (metagenomic species pangenome msp_0569). It holds 3 reactions.
The model file names no subsystems; reactions are grouped by the subsystem or pathway that their identifiers have in BiGG, VMH, KEGG or MetaCyc, so a group may be only a fragment of its pathway.

reaction | equation | compartment | EC | gene rule | PMID
rxn07804 | 2 NADPH + 2 H+ + Trinitrotoluene → H2O + 2 NADP + 4-Hydroxylamino-2,6-dinitrotoluene | cytosol | 1.-.-.- | - | -
rxn07807 | 2 NADH + 2 H+ + Trinitrotoluene → H2O + 2 NAD + 4-Hydroxylamino-2,6-dinitrotoluene | cytosol | 1.-.-.- | - | -
rxn07832 | 2 NADH + 2 H+ + Trinitrotoluene ⇌ H2O + 2 NAD + 2-Hydroxylamino-4,6-dinitrotoluene | cytosol | 1.-.-.- | - | -